Lysine biosynthesis - Bacillus velezensis YAU B9601-Y2
KEGG pathway bqy00300
Organism: Bacillus velezensis YAU B9601-Y2 (Prokaryotes > Bacteria > Bacilli > Bacillus)
The steps and any description are KEGG's general ones. This genome's genes are matched to them by orthology.
Class: Metabolism > Amino acid metabolism

Lysine biosynthesis, acetyl-DAP pathway, aspartate => lysine (module M00525, complete in this genome):
1. L-Aspartate => 4-Phospho-L-aspartate. ATP + L-Aspartate <=> ADP + 4-Phospho-L-aspartate (R00480, EC 2.7.2.4). Catalysed by aspartate kinase: yclM (MUS_0366), dapG (MUS_1830), lysC (MUS_3120).
2. 4-Phospho-L-aspartate => L-Aspartate 4-semialdehyde. L-Aspartate 4-semialdehyde + Orthophosphate + NADP+ <=> 4-Phospho-L-aspartate + NADPH + H+ (R02291, EC 1.2.1.11). Catalysed by aspartate-semialdehyde dehydrogenase: asd (MUS_1829).
3. L-Aspartate 4-semialdehyde => (2S,4S)-4-Hydroxy-2,3,4,5-tetrahydrodipicolinate. L-Aspartate 4-semialdehyde + Pyruvate <=> (2S,4S)-4-Hydroxy-2,3,4,5-tetrahydrodipicolinate + H2O (R10147, EC 4.3.3.7). Catalysed by 4-hydroxy-tetrahydrodipicolinate synthase: dapA1 (MUS_1831).
4. (2S,4S)-4-Hydroxy-2,3,4,5-tetrahydrodipicolinate => 2,3,4,5-Tetrahydrodipicolinate. 2,3,4,5-Tetrahydrodipicolinate + NAD+ + H2O <=> (2S,4S)-4-Hydroxy-2,3,4,5-tetrahydrodipicolinate + NADH + H+ (R04198, EC 1.17.1.8). Catalysed by 4-hydroxy-tetrahydrodipicolinate reductase: dapB (MUS_2493). Alternatively: 2,3,4,5-Tetrahydrodipicolinate + NADP+ + H2O <=> (2S,4S)-4-Hydroxy-2,3,4,5-tetrahydrodipicolinate + NADPH + H+ (R04199, EC 1.17.1.8). Catalysed by 4-hydroxy-tetrahydrodipicolinate reductase: dapB.
5. 2,3,4,5-Tetrahydrodipicolinate => N-Acetyl-L-2-amino-6-oxopimelate. 2,3,4,5-Tetrahydrodipicolinate + Acetyl-CoA + H2O <=> N-Acetyl-L-2-amino-6-oxopimelate + CoA (R04364, EC 2.3.1.89). Catalysed by tetrahydrodipicolinate N-acetyltransferase: ykuQ (MUS_1503).
6. N-Acetyl-L-2-amino-6-oxopimelate => N6-Acetyl-LL-2,6-diaminoheptanedioate. N6-Acetyl-LL-2,6-diaminoheptanedioate + 2-Oxoglutarate <=> N-Acetyl-L-2-amino-6-oxopimelate + L-Glutamate (R04467, EC 2.6.1.-). Catalysed by aminotransferase: patA (MUS_1483).
7. N6-Acetyl-LL-2,6-diaminoheptanedioate <=> LL-2,6-Diaminoheptanedioate. N6-Acetyl-LL-2,6-diaminoheptanedioate + H2O <=> Acetate + LL-2,6-Diaminoheptanedioate (R02733, EC 3.5.1.47). Catalysed by N-acetyldiaminopimelate deacetylase: ykuR (MUS_1504).
8. LL-2,6-Diaminoheptanedioate <=> meso-2,6-Diaminoheptanedioate (R02735, EC 5.1.1.7). Catalysed by diaminopimelate epimerase: dapF (MUS_3516).
9. meso-2,6-Diaminoheptanedioate => L-Lysine. meso-2,6-Diaminoheptanedioate <=> L-Lysine + CO2 (R00451, EC 4.1.1.20). Catalysed by diaminopimelate decarboxylase: lysA (MUS_2585).

Lysine biosynthesis, succinyl-DAP pathway, aspartate => lysine (module M00016, partly present):
1. L-Aspartate => 4-Phospho-L-aspartate. Reaction R00480 (yclM, dapG, lysC), as in step 1 of module M00525.
2. 4-Phospho-L-aspartate => L-Aspartate 4-semialdehyde. Reaction R02291 (asd), as in step 2 of module M00525.
3. L-Aspartate 4-semialdehyde => (2S,4S)-4-Hydroxy-2,3,4,5-tetrahydrodipicolinate. Reaction R10147 (dapA1), as in step 3 of module M00525.
4. (2S,4S)-4-Hydroxy-2,3,4,5-tetrahydrodipicolinate => 2,3,4,5-Tetrahydrodipicolinate. Reaction R04198 (dapB), as in step 4 of module M00525. Alternatively: Reaction R04199 (dapB), as in step 4 of module M00525.
5. 2,3,4,5-Tetrahydrodipicolinate => N-Succinyl-2-L-amino-6-oxoheptanedioate. Reaction R04365. No gene is listed for this step.
6. N-Succinyl-2-L-amino-6-oxoheptanedioate <=> N-Succinyl-LL-2,6-diaminoheptanedioate. N-Succinyl-LL-2,6-diaminoheptanedioate + 2-Oxoglutarate <=> N-Succinyl-2-L-amino-6-oxoheptanedioate + L-Glutamate (R04475, EC 2.6.1.17). Catalysed by acetylornithine/N-succinyldiaminopimelate aminotransferase: argD (MUS_1162).
7. N-Succinyl-LL-2,6-diaminoheptanedioate => LL-2,6-Diaminoheptanedioate. N-Succinyl-LL-2,6-diaminoheptanedioate + H2O <=> Succinate + LL-2,6-Diaminoheptanedioate (R02734, EC 3.5.1.18). Catalysed by succinyl-diaminopimelate desuccinylase: ytjP (MUS_3290).
8. LL-2,6-Diaminoheptanedioate <=> meso-2,6-Diaminoheptanedioate. Reaction R02735 (dapF), as in step 8 of module M00525.
9. meso-2,6-Diaminoheptanedioate => L-Lysine. Reaction R00451 (lysA), as in step 9 of module M00525.

Further reactions:
* 2-Oxoadipate <=> L-2-Aminoadipate. L-2-Aminoadipate + 2-Oxoglutarate <=> 2-Oxoadipate + L-Glutamate (R01939, EC 2.6.1.39). Catalysed by 2-aminoadipate transaminase: MUS_3744.
* meso-2,6-Diaminoheptanedioate => UDP-N-acetylmuramoyl-L-alanyl-gamma-D-glutamyl-meso-2,6-diaminopimelate. ATP + UDP-N-acetylmuramoyl-L-alanyl-D-glutamate + meso-2,6-Diaminoheptanedioate <=> ADP + Orthophosphate + UDP-N-acetylmuramoyl-L-alanyl-gamma-D-glutamyl-meso-2,6-diaminopimelate (R02788, EC 6.3.2.13). Catalysed by UDP-N-acetylmuramoyl-L-alanyl-D-glutamate--2,6-diaminopimelate ligase: murE (MUS_1667).
* UDP-N-acetylmuramoyl-L-alanyl-gamma-D-glutamyl-meso-2,6-diaminopimelate => UDP-N-acetylmuramoyl-L-alanyl-D-glutamyl-6-carboxy-L-lysyl-D-alanyl-D-alanine. ATP + UDP-N-acetylmuramoyl-L-alanyl-gamma-D-glutamyl-meso-2,6-diaminopimelate + D-Alanyl-D-alanine <=> ADP + Orthophosphate + UDP-N-acetylmuramoyl-L-alanyl-D-glutamyl-6-carboxy-L-lysyl-D-alanyl-D-alanine (R04617, EC 6.3.2.10). Catalysed by UDP-N-acetylmuramoyl-tripeptide--D-alanyl-D-alanine ligase: murF (MUS_0460).
* L-Homoserine <=> L-Aspartate 4-semialdehyde. L-Homoserine + NAD+ <=> L-Aspartate 4-semialdehyde + NADH + H+ (R01773, EC 1.1.1.3). Catalysed by homoserine dehydrogenase: hom (MUS_3526).
* L-Homoserine <=> L-Aspartate 4-semialdehyde. L-Homoserine + NADP+ <=> L-Aspartate 4-semialdehyde + NADPH + H+ (R01775, EC 1.1.1.3). Catalysed by homoserine dehydrogenase: hom.

Compounds on the reference map, across all species:
Acetyl-CoA; 2-Oxoglutarate; L-Lysine; L-Aspartate; L-Homoserine; 2-Oxoadipate; L-Aspartate 4-semialdehyde; N6-(L-1,3-Dicarboxypropyl)-L-lysine; LL-2,6-Diaminoheptanedioate; meso-2,6-Diaminoheptanedioate; L-2-Aminoadipate; (R)-2-Hydroxybutane-1,2,4-tricarboxylate; 4-Phospho-L-aspartate; L-2-Amino-6-oxoheptanedioate; 2,3,4,5-Tetrahydrodipicolinate; (Z)-But-1-ene-1,2,4-tricarboxylate; L-2-Aminoadipate 6-semialdehyde; N6-Acetyl-LL-2,6-diaminoheptanedioate; N-Succinyl-LL-2,6-diaminoheptanedioate; N-Succinyl-2-L-amino-6-oxoheptanedioate; UDP-N-acetylmuramoyl-L-alanyl-gamma-D-glutamyl-meso-2,6-diaminopimelate; UDP-N-acetylmuramoyl-L-alanyl-D-glutamyl-6-carboxy-L-lysyl-D-alanyl-D-alanine; alpha-Aminoadipoyl-S-acyl enzyme; N-Acetyl-L-2-amino-6-oxopimelate; L-2-Aminoadipate adenylate; Homoisocitrate; L-Pyrrolysine; LysW-gamma-L-alpha-aminoadipate; LysW-gamma-L-alpha-aminoadipyl 6-phosphate; LysW-gamma-L-alpha-aminoadipate 6-semialdehyde; LysW-gamma-L-lysine; (2S,4S)-4-Hydroxy-2,3,4,5-tetrahydrodipicolinate; (2R,3R)-3-Methylornithine; (2R,3R)-3-Methylornithinyl-N6-lysine; (2R,3R)-3-Methylglutamyl-5-semialdehyde-N6-lysine

Modules complete in this genome:
* Lysine biosynthesis, acetyl-DAP pathway, aspartate => lysine (M00525)

Related pathways:
* Glycolysis / Gluconeogenesis; Citrate cycle (TCA cycle); Alanine, aspartate and glutamate metabolism; Glycine, serine and threonine metabolism; Lysine degradation; Peptidoglycan biosynthesis; Pyruvate metabolism
